Organism: Hymenobacter aquaticus. Proteins placed by automatic annotation (unreviewed entries).

Sub-pathway: 5-aminolevulinate from L-glutamyl-tRNA(Glu)
Step 1 of 2: glutamyl-tRNA reductase (EC 1.2.1.70). Genes: hemA (E5K00_21895, A0A4Z0PTM3)
  (S)-4-amino-5-oxopentanoate + tRNA(Glu) + NADP(+) = L-glutamyl-tRNA(Glu) + NADPH + H(+) [RHEA:12344]
Step 2 of 2: glutamate-1-semialdehyde 2,1-aminomutase (EC 5.4.3.8). Genes: hemL (E5K00_06660, A0A4Z0Q600)
  (S)-4-amino-5-oxopentanoate = 5-aminolevulinate [RHEA:14265]

Sub-pathway: coproporphyrinogen-III from 5-aminolevulinate
Step 1 of 4: porphobilinogen synthase (EC 4.2.1.24). Genes: hemB (E5K00_14175, A0A4Z0PYV6)
  2 5-aminolevulinate = porphobilinogen + 2 H2O + H(+) [RHEA:24064]
Step 4 of 4: uroporphyrinogen decarboxylase (EC 4.1.1.37). Genes: hemE (E5K00_09525, A0A4Z0Q5M9)
  uroporphyrinogen III + 4 H(+) = coproporphyrinogen III + 4 CO2 [RHEA:19865]

Pathway: protoporphyrin-IX biosynthesis (porphyrin-containing compound metabolism) in Hymenobacter aquaticus.
